1,6-anhydro-N-acetylmuramate degradation in Fulvimarina endophytica

Class: Amino-sugar metabolism. Proteins placed by automatic annotation (unreviewed entries).

Member: anhydro-N-acetylmuramic acid kinase (EC 2.7.1.170). Genes: anmK (DYI37_02810, A0A371XB24)
  1,6-anhydro-N-acetyl-beta-muramate + ATP + H2O = N-acetyl-D-muramate 6-phosphate + ADP + H(+) [RHEA:24952]
